Exchange and demand reactions in Prevotella marshii DSM 16973 JCM 13450
Subsystem of EMBL GEMs Prevotella marshii DSM 16973 JCM 13450, a genome-scale metabolic model of Prevotella marshii DSM 16973 JCM 13450. It holds 126 reactions.

Boundary reactions, extracellular space, both ways: D-Glucose; H2O; 2',3'-Cyclic AMP; 2',3'-Cyclic CMP; 2',3'-Cyclic GMP; 2',3'-Cyclic UMP; Meso-2,6-Diaminoheptanedioate; H+; 2-Phosphoglycolate; L-Leucine; 3-Methylbutanoic acid; L-alanine-D-glutamate-meso-2,6-diaminoheptanedioate; 3'-UMP; L-Alanine; 4-Hydroxy-L-threonine; Chloride; Acetaldehyde; Acetate; Phosphate; Adenosine; Inosine; Ammonium; Adenine; L-Malate; L-Asparagine; D-Alanine; L-Glutamine; L-Threonine; L-Arginine; Allantoin; Cys-Gly; Maltotriose; N-Acetyl-D-glucosamine(anhydrous)N-Acetylmuramic acid; D Arabinose; Fe3+; L-Lysine; L-Aspartate; Potassium; Methanol; Butyrate (n-C4:0); Calcium; Magnesium; Mn2+; Co2+; Zinc; Succinate; Formate; Cold adapted KDO(2)-lipid (A); CO2; Cu2+; O2; Cytidine; Deoxyadenosine; Deoxyinosine; DAMP; DCMP; Deoxycytidine; DGMP; Deoxyguanosine; DIMP; D-Lactate; D-Serine; DUMP; Deoxyuridine; Phosphoethanolamine KDO(2)-lipid (A); Ethanolamine; Ethanol; H2; Fe2+; Enterochelin; Fe-enterobactin; Fumarate; Sn-Glycero-3-phosphoethanolamine; Glycerophosphoglycerol; D-Galactose; Galactitol; D-Glucuronate; Glycerol 3-phosphate; Glycolate; Glycerol; Guanosine; Guanine; Hydrogen sulfide; L-Histidine; 4-Hydroxyphenylacetate; Hypoxanthine; Isobutyrate; L-Isoleucine; IMP; Myo-Inositol; KDO(2)-lipid IV(A); L-alanine-L-glutamate; Maltotetraose; D-Mannose 6-phosphate; L-Methionine; Undecaprenyl diphosphate; NMN; Nitrite; UMP; Nitrate; Uridine; Undecaprenyl diphosphate galactose-rhamnose-mannose-abequose-acetyl; Octanoate (n-C8:0); Phenylacetic acid; Phthiocerol dimycocerosate A (Mtb); L-Prolinylglycine; Pullulan (n=1200 repeat units, alpha-1,4 and alph-1,6 bounds); Pyruvate; Sulfate; L-Tyrosine; Raffinose; Spermidine; D-Ribose; Salmochelin-S4-Fe-III; Salmochelin-S4; L Sorbose; Sucrose; D-tartrate; Thiamin; Thymidine; Toluene; Undecaprenyl phosphate; Uracil; Xanthine; Xanthosine.

Boundary reactions, cytosol, leaves the system: 4-hydroxy-5-methyl-3(2H)-furanone.